Ribosome 30S subunit in Thomasclavelia ramosa FDAARGOS 1105

Genome GCF_016728785.1 (Erysipelotrichia); 19 of 21 orthologous groups present.

- RpsB, Ribosomal protein S2 (COG0052): I6I62_RS05790 (WP_009300653.1, 287 aa)
- RpsC, Ribosomal protein S3 (COG0092): I6I62_RS15455 (WP_003536818.1, 217 aa)
- RpsD, Ribosomal protein S4 or related protein (COG0522): I6I62_RS06465 (WP_008791878.1, 201 aa)
- RpsE, Ribosomal protein S5 (COG0098): I6I62_RS15510 (WP_003536838.1, 187 aa)
- RpsF, Ribosomal protein S6 (COG0360): I6I62_RS14310 (WP_003535710.1, 93 aa)
- RpsG, Ribosomal protein S7 (COG0049): I6I62_RS15345 (WP_003539656.1, 156 aa)
- RpsH, Ribosomal protein S8 (COG0096): I6I62_RS15495 (WP_003536835.1, 131 aa)
- RpsI, Ribosomal protein S9 (COG0103): I6I62_RS16495 (WP_003537153.1, 130 aa)
- RpsJ, Ribosomal protein S10 (COG0051): I6I62_RS15420 (WP_003536806.1, 102 aa)
- RpsK, Ribosomal protein S11 (COG0100): I6I62_RS15555 (WP_003536855.1, 130 aa)
- RpsL, Ribosomal protein S12 (COG0048): I6I62_RS15340 (WP_003539653.1, 137 aa)
- RpsM, Ribosomal protein S13 (COG0099): I6I62_RS15550 (WP_003536853.1, 121 aa)
- RpsO, Ribosomal protein S15P/S13E (COG0184): I6I62_RS07245 (WP_008792986.1, 88 aa)
- RpsP, Ribosomal protein S16 (COG0228): I6I62_RS05850 (WP_003538218.1, 90 aa)
- RpsQ, Ribosomal protein S17 (COG0186): I6I62_RS15470 (WP_003536821.1, 86 aa)
- RpsR, Ribosomal protein S18 (COG0238): I6I62_RS14320 (WP_003535715.1, 76 aa)
- RpsS, Ribosomal protein S19 (COG0185): I6I62_RS15445 (WP_003536816.1, 92 aa)
- RpsT, Ribosomal protein S20 (COG0268): I6I62_RS02270 (WP_003536425.1, 86 aa)
- RpsU, Ribosomal protein S21 (COG0828): I6I62_RS08595 (WP_003534573.1, 60 aa)
Not found in this genome: RpsA (COG0539), RpsN (COG0199)
